# Phytohormone action > brassinosteroid > biosynthesis

Organism: Chlamydomonas reinhardtii
Source: MapMan bin assignment (PLAZA 5.0)

Phytohormone action > brassinosteroid > biosynthesis > steroid 5-alpha-reductase (DET2) (1):
- CHLRE_12g528550v5 (uncharacterized protein)

Identifier: 11.3.1
Parent bin: Phytohormone action > brassinosteroid
Child terms with annotated genes: Phytohormone action > brassinosteroid > biosynthesis > steroid 5-alpha-reductase (DET2) (1)
